EMBL GEMs Lishizhenia tianjinensis CGMCC 1 7005: Lysine metabolism
Organism: Lishizhenia tianjinensis CGMCC 1 7005
16 reactions and 9 genes.
The model file names no subsystems; reactions are grouped by the subsystem or pathway that their identifiers have in BiGG, VMH, KEGG or MetaCyc, so a group may be only a fragment of its pathway.

reaction | equation | compartment | EC | gene rule | PMID
LYSMO: Lysine oxygenase | L-Lysine + O2 => CO2 + H+ + H2O + 5-Aminopentanamide | cytosol | 1.13.12.2 | WP_090245463.1 | -
APENTAMAH | H2O + 5-Aminopentanamide => 5-Aminopentanoate + Ammonia | cytosol | 3.5.1.30 | WP_090247854.1 | -
APTNAT: 5-aminopentanoate:2-oxoglutarate aminotransferase | 2-Oxoglutarate + 5-Aminopentanoate <=> L-Glutamate + 5-Oxopentanoate | cytosol | 2.6.1.48 | - | -
AATA: 2 aminoadipate transaminase | L-Glutamate + 2 Oxoadipate <=> 2-Oxoglutarate + L 2 Aminoadipate | cytosol | 2.6.1.39 | - | -
DLYSOXGAT: D Lysine2 oxoglutarate aminotransferase | 2-Oxoglutarate + D-Lysine <=> D-Glutamate + 6-Amino-2-oxohexanoate | cytosol | - | - | -
AOXHEXCYCL: PPD2CSPp spontaneous cyclization reaction | 6-Amino-2-oxohexanoate <=> H2O + Delta1-Piperideine-2-carboxylate | cytosol | - | - | -
1PPDCRc: L PipecolateNADP 2 oxidoreductase | H+ + NADPH + Delta1-Piperideine-2-carboxylate => NADP+ + L-Pipecolate | cytosol | 1.5.1.21 | - | -
LPCOXc: L Pipecolateoxygen 1 6 oxidoreductase | O2 + L-Pipecolate => H+ + Hydrogen peroxide + 2,3,4,5-Tetrahydropyridine-2-carboxylate | cytosol | 1.5.3.7 | - | -
AADSACYCL: AAPSAS | H+ + H2O + 2,3,4,5-Tetrahydropyridine-2-carboxylate <=> L 2 Aminoadipate 6 semialdehyde | cytosol | 1.2.1.31, 1.4.1.18 | - | -
AASAD3: L-aminoadipate-semialdehyde dehydrogenase (NADH) | H2O + NAD+ + L 2 Aminoadipate 6 semialdehyde => 2 H+ + NADH + L 2 Aminoadipate | cytosol | 1.2.1.31 | WP_090247915.1 | -
OXPTNDH: Glutarate-semialdehyde:NAD+ oxidoreductase | H2O + NAD+ + 5-Oxopentanoate => 2 H+ + NADH + Glutarate | cytosol | 1.2.1.20 | WP_090247563.1 or WP_090252576.1 | -
GLCOAS: Glutaryl-CoA synthetase | ATP + CoA + Glutarate => ADP + Phosphate + Glutaryl-CoA | cytosol | 6.2.1.6 | WP_090247584.1 | -
GLUTCOADHc: Glutaryl-CoA dehydrogenase (citosol) | FAD + H+ + Glutaryl-CoA => Crotonoyl-CoA + CO2 + FADH2 | cytosol | 1.3.99.7 | WP_090247764.1 | -
LYSRC: Lysine racemase | L-Lysine <=> D-Lysine | cytosol | 5.1.1.9 | - | -
OXOADLR: 2 Oxoadipatelipoamde 2 oxidoreductase decarboxylating and acceptor succinylating | H+ + 2 Oxoadipate + Lipoamide => CO2 + S-Glutaryldihydrolipoamide | cytosol | 1.2.4.2 | WP_090248243.1 | -
GLCOASYNT: Glutaryl CoAdihydrolipoamide S succinyltransferase | CoA + S-Glutaryldihydrolipoamide => Dihydrolipoamide + Glutaryl-CoA | cytosol | 2.3.1.61 | WP_090248245.1 | -